AMP biosynthesis via de novo pathway in Streptococcus equi subsp. zooepidemicus H70

Class: Purine metabolism. Proteins placed by automatic annotation (unreviewed entries).

Sub-pathway: AMP from IMP
Step 2 of 2: adenylosuccinate lyase (EC 4.3.2.2). Genes: SZO_00380 (C0MC82)
  N(6)-(1,2-dicarboxyethyl)-AMP = fumarate + AMP [RHEA:16853]
  (2S)-2-[5-amino-1-(5-phospho-beta-D-ribosyl)imidazole-4-carboxamido]succinate = 5-amino-1-(5-phospho-beta-D-ribosyl)imidazole-4-carboxamide + fumarate [RHEA:23920]
